Organism: Richelia sinica FACHB-800 FACHB 800, genome GCF_019056575.1 (Cyanobacteriota); 18 of 20 orthologous groups of one pathway present.

- PurF, Glutamine phosphoribosylpyrophosphate amidotransferase (COG0034; EC 2.4.2.14): B6N60_RS13610 (WP_190604364.1, 499 aa)
- PurD, Phosphoribosylamine-glycine ligase (COG0151; EC 6.3.4.13): B6N60_RS20080 (WP_190605151.1, 425 aa)
- PurN, Folate-dependent phosphoribosylglycinamide formyltransferase (COG0299; EC 2.1.2.2): B6N60_RS07385 (WP_190607044.1, 216 aa)
- PurT, Formate-dependent phosphoribosylglycinamide formyltransferase (COG0027; EC 2.1.2.-): B6N60_RS07520 (WP_190606948.1, 389 aa)
- PurU, Formyltetrahydrofolate hydrolase (COG0788; EC 3.5.1.10): B6N60_RS09245 (WP_190606249.1, 284 aa)
- PurL1, Phosphoribosylformylglycinamidine (FGAM) synthase, synthetase domain (COG0046; EC 6.3.5.3): B6N60_RS13605 (WP_190604366.1, 788 aa)
- PurL2, Phosphoribosylformylglycinamidine (FGAM) synthase, glutamine amidotransferase domain (COG0047; EC 6.3.5.3): B6N60_RS07455 (WP_190606972.1, 224 aa)
- PurS, Phosphoribosylformylglycinamidine (FGAM) synthase, PurS subunit (COG1828; EC 6.3.5.3): B6N60_RS07460 (WP_190606970.1, 92 aa)
- PurM, Phosphoribosylaminoimidazole (AIR) synthetase (COG0150; EC 6.3.3.1): B6N60_RS17680 (WP_190603410.1, 342 aa)
- PurK, Phosphoribosylaminoimidazole carboxylase (NCAIR synthetase) (COG0026; EC 6.3.4.18): B6N60_RS04530 (WP_190604142.1, 377 aa)
- PurE, Phosphoribosylcarboxyaminoimidazole (NCAIR) mutase (COG0041; EC 5.4.99.18): B6N60_RS00730 (WP_190607314.1, 172 aa)
- PurC, Phosphoribosylaminoimidazole-succinocarboxamide (SAICAR) synthase (COG0152; EC 6.3.2.6): B6N60_RS17105 (WP_190602527.1, 244 aa)
- PurB, Adenylosuccinate lyase (COG0015; EC 4.3.2.2): B6N60_RS21610 (WP_190608485.1, 431 aa)
- PurH, Phosphoribosylaminoimidazolecarboxamide formyltransferase (AICAR transformylase) (COG0138; EC 2.1.2.3): B6N60_RS21570 (WP_190608622.1, 512 aa)
- PurA, Adenylosuccinate synthase (COG0104; EC 6.3.4.4): B6N60_RS19950 (WP_190605209.1, 444 aa)
- GuaB, IMP dehydrogenase/GMP reductase (COG0516; EC 1.1.1.205): B6N60_RS19510 (WP_190608280.1, 387 aa)
- GuaA1, GMP synthase, glutamine amidotransferase domain (COG0518; EC 6.3.5.2): B6N60_RS05300 (WP_190602774.1, 232 aa), B6N60_RS08510 (WP_190603700.1, 541 aa), B6N60_RS13055 (WP_190607395.1, 244 aa)
- GuaA2, GMP synthase, PP-ATPase domain/subunit (COG0519; EC 6.3.5.2): B6N60_RS08510 (WP_190603700.1, 541 aa)
Not found in this genome: PurP (COG1759), PurO (COG3363)

Pathway or system: Purine biosynthesis.
